Acarbose and validamycin biosynthesis - Streptococcus rubneri
KEGG pathway srun00525
Organism: Streptococcus rubneri (Prokaryotes > Bacteria > Bacilli > Streptococcus)
The steps and any description are KEGG's general ones. This genome's genes are matched to them by orthology.
Class: Metabolism > Biosynthesis of other secondary metabolites

Reactions
- D-Glucose 1-phosphate => dTDP-glucose. dTTP + D-Glucose 1-phosphate <=> Diphosphate + dTDP-glucose (R02328, EC 2.7.7.24). Catalysed by glucose-1-phosphate thymidylyltransferase: rfbA (LPB404_04860).
- dTDP-glucose => dTDP-4-oxo-6-deoxy-D-glucose. dTDP-glucose <=> dTDP-4-oxo-6-deoxy-D-glucose + H2O (R06513, EC 4.2.1.46). Catalysed by dTDP-glucose 4,6-dehydratase: rfbB (LPB404_04870).

Compounds on the reference map, across all species
D-Glucose 1-phosphate; dTDP-glucose; dTDP-4-amino-4,6-dideoxy-D-glucose; Acarbose; dTDP-4-oxo-6-deoxy-D-glucose; Validamycin A; 2-epi-5-epi-Valiolone; 2-epi-5-epi-Valiolone 7-phosphate; 5-epi-Valiolone 7-phosphate; 5-epi-Valiolone; 2-Keto-5-epi-valiolone; Valienone; Valienone 7-phosphate; Salbostatin; Cetoniacytone A; Validoxylamine A; alpha-D-Sedoheptulopyranose 7-phosphate; Acarbose 7IV-phosphate; 5-epi-Valiolol 7-phosphate; 1-epi-Valienol 7-phosphate; 1,7-Diphospho-1-epi-valienol; NDP-1-epi-valienol 7-phosphate; dTDP-acarviose-7-phosphate; 1-epi-Valienol 1-phosphate; NDP-1-epi-valienol; Salbostatin 6'-phosphate; Validamine 7-phosphate; Validone 7-phosphate; Validoxylamine A 7'-phosphate; 2-Amino-5-epi-valiolone; 2-Aminovalienone; Cetoniacytone B; Validamycin B; Valienol 1-phosphate; GDP-valienol; Valienol 7-phosphate

Related pathways
- Pentose phosphate pathway; Amino sugar and nucleotide sugar metabolism
